IgSF CAM signaling - Cercocebus atys (sooty mangabey)
KEGG pathway caty04517
Organism: Cercocebus atys (sooty mangabey) (Eukaryotes > Animals > Mammals > Primates)
Genes are placed on KEGG's reference pathway by orthology. The organism may not use every step.

[Interactions and regulation (reference wiring, genes placed by orthology)]
  NRCAM binds NRCAM.
  NRCAM activates the complex of NRP2 + PLXNA4 group (PLXNA4, PLXNA2, PLXNA3, PLXNA1), ANK2/ANK3, EZR and KCNQ2/KCNQ3.
  ANK2/ANK3 binds SPTBN5 group (SPTBN5, SPTBN1, SPTBN4, SPTAN1, SPTBN2).
  EZR binds ACTG1 group (ACTG1, ACTB, 105574978 [ACTB_G1], 105577106 [ACTB_G1]).
  F11R binds F11R.
  F11R activates AFDN, RAPGEF6/RAPGEF2, the complex of PARD3 + PARD6B/PARD6A/PARD6G + PRKCI and TJP1/TJP2.
  RAPGEF6/RAPGEF2 activates RAP1A/RAP1B.
  AFDN activates RAP1A/RAP1B.
  NFASC binds NRCAM.
  CNTN2/105584806 [CNTN1] binds NRCAM.
  GLDN binds NRCAM.
  NTN1 binds DCC.
  DCC activates PTK2, NCK1, PAK1 and PLCG1/PLCG2.
  PTK2 activates FYN/SRC.
  FYN/SRC activates RHOA.
  PLCG1/PLCG2 activates D-myo-Inositol 1,4,5-trisphosphate.
  PAK1 activates CDC42/105571986 [CDC42] and RAC1.
  NCK1 activates CDC42/105571986 [CDC42] and RAC1.
  NTN1 binds the complex of UNC5C group (UNC5C, UNC5D, UNC5A, UNC5B) + DCC.
  The complex of UNC5C group + DCC activates PTPN11.
  SRC activates the complex of UNC5C group + DCC by phosphorylation.
  PTK2 activates the complex of UNC5C group + DCC by phosphorylation.
  ITGA5/ITGB3 binds F11R.
  ITGAL/ITGB2 binds F11R.
  JAM2/JAM3 binds JAM2.
  JAM2 activates the complex of PARD3 + PARD6B/PARD6A/PARD6G + PRKCI and TJP1/TJP2.
  ITGA4/ITGB1 binds JAM2.
  JAM2/JAM3 binds JAM3.
  JAM3 activates the complex of PARD3 + PARD6B/PARD6A/PARD6G + PRKCI and TJP1/TJP2.
  CXADR binds JAM3.
  ITGAM/ITGB2 binds JAM3.
  L1CAM binds L1CAM.
  L1CAM activates KDR, FGFR1, the complex of NRP1 + PLXNA4 group, ANK2/ANK3, EZR and MAP2.
  MAP2 binds TUBA3E group (TUBA3E, TUBA8, TUBAL3, TUBB4B, TUBB1, TUBB4A, TUBB3, TUBB2A, TUBB6, TUBB, 105571676 [TUBA], 105580387 [TUBA], 105580388 [TUBA], 105587029 [TUBA], 105577167 [TUBB], 105580625 [TUBB], 105580651 [TUBB], 105581289 [TUBB], 105593855 [TUBB], 105596434 [TUBB], 105600115 [TUBB], 105601184 [TUBB]).
  CNTN2/105584806 [CNTN1] binds L1CAM.
  GLDN binds NFASC.
  NFASC activates ANK2/ANK3, EZR and SCN8A.
  SLIT1/SLIT2 binds ROBO1/ROBO2.
  ROBO1/ROBO2 activates SRGAP2/SRGAP3/SRGAP1 and ABL1.
  ROBO1/ROBO2 inhibits AKT3/AKT1/AKT2.
  ABL1 inhibits CTNNB1 by phosphorylation.
  CTNNB1 binds CDH2.
  SRGAP2/SRGAP3/SRGAP1 inhibits CDC42/105571986 [CDC42] and RHOA.
  AKT3/AKT1/AKT2 inhibits GSK3B by phosphorylation.
  GSK3B inhibits CTNNB1 by phosphorylation.
  ROBO3 activates ROBO1/ROBO2.
  ITGAX/ITGB2 binds JAM3.
  ITGA5/ITGB3 binds JAM3.
  IGSF5 binds IGSF5.
  IGSF5 activates MAGI1.
  JAML/JAM3 binds CXADR.
  CXADR activates TJP1, MPDZ, MAGI1 and RAPGEF6.
  MAGI1 activates RAP1A/RAP1B.
  RAPGEF6 activates RAP1A/RAP1B.
  CXADR binds CXADR.
  NRCAM binds NFASC.
  The complex of CNTNAP1 + 105584806 [CNTN1] binds NFASC.
  SLIT2 binds ROBO2.
  ROBO2 inhibits NCK1.
  ROBO2 activates SRGAP2/SRGAP3/SRGAP1.
  SRGAP2/SRGAP3/SRGAP1 inhibits the complex of MYH11 group (MYH11, MYH9, MYH10, MYH14) + MYL9 group (MYL9, MYL6, MYL6B, 105583964 [MYL12], 105583966 [MYL12], 105598351 [MYL6]).
  NCK1 activates the complex of WASL + PAK4 group (PAK4, PAK6, PAK1, PAK2, PAK3, PAK5).
  The complex of WASL + PAK4 group activates ACTG1 group.
  NPHS1 activates NCK1.
  ESAM binds ESAM.
  ESAM activates MAGI1.
  CLMP binds CLMP.
  CLMP activates TJP1.
  JAML binds JAML.
  CXADR binds JAML.
  105584806 [CNTN1] binds 105584806 [CNTN1].
  105584806 [CNTN1] activates EPB41L1/EPB41L3/EPB41L2 and FYN.
  EPB41L1/EPB41L3/EPB41L2 binds SPTAN1/SPTBN2.
  NFASC binds 105584806 [CNTN1].
  L1CAM binds 105584806 [CNTN1].
  NRCAM binds 105584806 [CNTN1].
  PTPRZ1 binds 105584806 [CNTN1].
  CNTN2 binds CNTN2.
  CNTN2 activates EPB41L1/EPB41L3/EPB41L2, KCNA1 group (KCNA1, KCNA2, KCNA4, KCNA6) and LYN.
  CNTNAP1 activates 105584806 [CNTN1].
  SLIT2 binds the complex of ROBO1 + ROBO4.
  The complex of ROBO1 + ROBO4 activates UNC5C group, CDC42/105571986 [CDC42], PXN and GIT1.
  UNC5C group inhibits KDR.
  GIT1 inhibits ARF6.
  ARF6 activates RAC1.
  PXN inhibits ARF6.
  CDC42/105571986 [CDC42] activates BAIAP2.
  BAIAP2 indirectly activates ACTG1 group.
  ITGA4/ITGB1 binds JAML.
  PTPRD/PTPRF/PTPRS binds PTPRD/PTPRF/PTPRS.
  PTPRD/PTPRF/PTPRS activates PPFIA4 group (PPFIA4, PPFIA1, PPFIA2, PPFIA3), the complex of CASKIN1/CASKIN2 + CASK and TRIO.
  PPFIA4 group activates ERC1, RIMS1/105589191 [RIMS1], GIT1 and GRIP2/GRIP1.
  TRIO activates RHOA and RAC1.
  LRFN5 binds PTPRD/PTPRF/PTPRS.
  LRRC4B binds PTPRD/PTPRF/PTPRS.
  LRRC4C binds PTPRF.
  NCAM2/NCAM1 binds CNTN2.
  L1CAM binds CNTN2.
  NRCAM binds CNTN2.
  APP binds CNTN2.
  PTPRZ1 binds CNTN2.
  CNTNAP2 activates CNTN2.
  NPHS1 binds NPHS1 and KIRREL2/KIRREL3/KIRREL1.
  KIRREL2/KIRREL3/KIRREL1 activates CD2AP, TJP1, NCK1/NCK2, the complex of PARD3 + PARD6B/PARD6A/PARD6G + PRKCI and CASK.
  NCK1/NCK2 indirectly activates WASL.
  WASL indirectly activates ARPC5L group (ARPC5L, ARPC5, ARPC3, ARPC1B, ARPC1A, ACTR3B, ACTR3, ACTR2, ARPC2).
  ARPC5L group activates ACTG1 group.
  TJP1 indirectly activates MAGI1/MAGI2.
  MAGI1/MAGI2 activates ACTG1 group.
  CD2AP indirectly activates NPHS2.
  NPHS2 activates TRPC6 and ACTG1 group.
  NPHS1 activates CD2AP, TJP1, NCK1/NCK2 and the complex of PARD3 + PARD6B/PARD6A/PARD6G + PRKCI.
  KIRREL2/KIRREL3/KIRREL1 binds NPHS1 and KIRREL2/KIRREL3/KIRREL1.
  NTRK3 binds PTPRS.
  PTPRS activates CTNNB1 by dephosphorylation.
  CTNNB1 binds CDH1.
  SLITRK1 group (SLITRK1, SLITRK4, SLITRK5, SLITRK6, SLITRK2) binds PTPRS.
  IL1RAPL2/IL1RAPL1 binds PTPRD.
  PTPRD activates MTSS2/MTSS1.
  IL1RAP binds PTPRD.
  NLGN4X group (NLGN4X, NLGN2, NLGN1, NLGN3) binds PTPRD.
  MPZ binds MPZ.
  MPZ activates PMP2, PMP22 and MBP.
  FGA/FGB/FGG binds ICAM1.
  ICAM1 indirectly activates PRKCA/PRKCB/PRKCG via Calcium cation.
  ICAM1 indirectly activates RHOA/RAC1.
  ICAM1 activates MSN/RDX/EZR and ACTN1/ACTN4.
  RHOA/RAC1 indirectly activates PTK2, BCAR1, PXN and MYLK2 group (MYLK2, MYLK3, MYLK, MYLK4).
  RHOA/RAC1 activates MSN/RDX/EZR and ACTN1/ACTN4.
  ACTN1/ACTN4 binds ACTG1 group.
  MSN/RDX/EZR binds ACTG1 group.
  PRKCA/PRKCB/PRKCG indirectly activates MAPK11 group (MAPK11, MAPK12, MAPK13, MAPK14), MAPK10/MAPK9/MAPK8 and MAPK1/MAPK3.
  ITGAM/ITGB2 binds ICAM1 and ICAM2.
  ICAM2 activates MSN/RDX/EZR and ACTN1/ACTN4.
  ITGAL/ITGB2 binds ICAM1, ICAM2 and ICAM3.
  ICAM3 activates MSN/RDX/EZR and ACTN1/ACTN4.
  SLITRK1/SLITRK3/SLITRK2 binds PTPRD.
  NECTIN3/NECTIN1/NECTIN4 binds NECTIN1.
  NECTIN1 activates AFDN.
  AFDN activates LMO7, SSX2IP, ACTN1/ACTN4, SORBS1, VCL and CDC42/105571986 [CDC42].
  SSX2IP activates ACTG1 group.
  LMO7 activates ACTG1 group.
  ACTN1/ACTN4 activates ACTG1 group.
  CDC42/105571986 [CDC42] indirectly activates IQGAP1.
  RAP1A/RAP1B indirectly activates IQGAP1.
  SORBS1 activates ACTG1 group.
  VCL activates ACTG1 group.
  CD96 binds NECTIN1.
  NECTIN3/NECTIN2 binds NECTIN2.
  NECTIN2 activates AFDN.
  TIGIT binds NECTIN2.
  GD1b/D-Galactosyl-N-acetyl-D-galactosaminyl-(N-acetylneuraminyl)-D-galactosyl-D-glucosylceramide/N-Acetylneuraminyl-D-galactosyl-N-acetyl-D-galactosaminyl-(N-acetylneuraminyl)-D-galactosyl-D-glucosylceramide binds MAG.
  MAG activates TUBA3E group and DYNLL2/DYNLL1.
  105589137 [CLEC4L_M] binds ICAM2 and ICAM3.
  SLAMF1 binds SLAMF1.
  SLAMF1 activates SH2D1A, SH2D1B, PTPN6/PTPN11, INPP5D and CSK.
  SH2D1A activates FYN/LCK.
  FYN/LCK activates PRKCQ and INPP5D by phosphorylation.
  INPP5D indirectly activates DOK1/DOK2.
  DOK1/DOK2 indirectly activates RASA1.
  SH2D1B activates FYN.
  FYN activates PLCG1/PLCG2 by phosphorylation.
  PLCG1/PLCG2 indirectly activates Calcium cation.
  PLCG1/PLCG2 indirectly activates MAPK1/MAPK3.
  CD244 binds CD48.
  CD48 activates SH2D1A, SH2D1B, PTPN6/PTPN11, INPP5D and CSK.
  CD226 binds NECTIN2.
  NECTIN3 group (NECTIN3, NECTIN1, NECTIN2, NECTIN4, 105595115 [PVR], 105595435 [PVR]) binds NECTIN3.
  NECTIN3 activates AFDN.
  TIGIT binds NECTIN3.
  NECTIN1/NECTIN4 binds NECTIN4.
  NECTIN4 activates AFDN.
  CADM4 group (CADM4, CADM1, CADM2, CADM3, NECTIN1) binds CADM3.
  CADM3 activates CASK, MPP3/PALS2 and EPB41L1/EPB41L3/EPB41L2.
  MPP3/PALS2 indirectly activates ACTG1 group.
  CASK indirectly activates ACTG1 group.
  EPB41L1/EPB41L3/EPB41L2 indirectly activates ACTG1 group.
  CADM1 group (CADM1, CADM2, NECTIN3, CADM3) binds CADM1.
  CADM1 activates CASK, MPP3/PALS2 and EPB41L1/EPB41L3/EPB41L2.
  CD2 binds CD48.
  LY9 binds LY9.
  LY9 activates SH2D1A, SH2D1B, PTPN6/PTPN11, INPP5D and CSK.
  CD48 binds CD244.
  CD244 activates SH2D1A, SH2D1B, PTPN6/PTPN11, INPP5D and CSK.
  CD84 binds CD84.
  CD84 activates SH2D1A, SH2D1B, PTPN6/PTPN11, INPP5D and CSK.
  SLAMF6 binds SLAMF6.
  SLAMF6 activates SH2D1A, SH2D1B, PTPN6/PTPN11, INPP5D and CSK.
  SLAMF7 binds SLAMF7.
  SLAMF7 activates SH2D1A, SH2D1B, PTPN6/PTPN11, INPP5D and CSK.
  CRTAM binds CADM1.
  NECTIN2/105595115 [PVR]/105595435 [PVR] binds CD226.
  CD226 activates the complex of ITGAL/ITGB2 + FYN and GRB2.
  GRB2 activates LCP2.
  GRB2 indirectly activates PIK3R2 group (PIK3R2, PIK3R3, PIK3R1, PIK3CD, PIK3CB, PIK3CA).
  PIK3R2 group indirectly activates AKT3/AKT1/AKT2.
  AKT3/AKT1/AKT2 inhibits FOXO1 by phosphorylation.
  LCP2 indirectly activates VAV2/VAV3/VAV1.
  VAV2/VAV3/VAV1 indirectly activates PLCG1/PLCG2.
  CD80 binds CD28.
  CD28 activates PIK3R2 group and GRB2.
  PIK3R2 group indirectly activates PDPK1.
  PDPK1 indirectly activates AKT3/AKT1/AKT2.
  CD86 binds CD28.
  NECTIN2 group (NECTIN3, NECTIN2, 105595115 [PVR], 105595435 [PVR]) binds TIGIT.
  TIGIT activates GRB2.
  GRB2 activates INPP5D.
  INPP5D indirectly inhibits MAP2K1/MAP2K2, PIK3R2 group and TRAF6.
  NECTIN1/105595115 [PVR]/105595435 [PVR] binds CD96.
  CD96 activates GRB2.

[Genes]
  MYLK2 (105582238): myosin light chain kinase 2, skeletal/cardiac muscle [K00907; EC 2.7.11.18]
  MYLK3 (105589245): myosin light chain kinase 3 isoform X1 [K00907; EC 2.7.11.18]
  MYLK (105589789): myosin light chain kinase, smooth muscle isoform X1 [K00907; EC 2.7.11.18]
  MYLK4 (105596420): myosin light chain kinase family member 4 [K00907; EC 2.7.11.18]
  PIK3CD (105580892): phosphatidylinositol 4,5-bisphosphate 3-kinase catalytic subunit delta isoform isoform X1 [K00922; EC 2.7.1.153]
  PIK3CB (105586383): phosphatidylinositol 4,5-bisphosphate 3-kinase catalytic subunit beta isoform isoform X1 [K00922; EC 2.7.1.153]
  PIK3CA (105597716): LOW QUALITY PROTEIN: phosphatidylinositol 4,5-bisphosphate 3-kinase catalytic subunit alpha isoform [K00922; EC 2.7.1.153]
  PLCG1 (105588401): 1-phosphatidylinositol 4,5-bisphosphate phosphodiesterase gamma-1 isoform X1 [K01116; EC 3.1.4.11]
  CTNNB1 (105573861): catenin beta-1 isoform X1 [K02105]
  PIK3R2 (105571321): phosphatidylinositol 3-kinase regulatory subunit beta [K02649]
  PIK3R3 (105594576): phosphatidylinositol 3-kinase regulatory subunit gamma isoform X1 [K02649]
  PIK3R1 (105599262): phosphatidylinositol 3-kinase regulatory subunit alpha isoform X1 [K02649]
  PRKCA (105599331): protein kinase C alpha type isoform X1 [K02677; EC 2.7.11.13]
  GSK3B (105589738): glycogen synthase kinase-3 beta isoform X1 [K03083; EC 2.7.11.26]
  INPP5D (105591663): phosphatidylinositol 3,4,5-trisphosphate 5-phosphatase 1 [K03084; EC 3.1.3.86]
  TRAF6 (105586809): TNF receptor-associated factor 6 [K03175; EC 2.3.2.27]
  FGA (105580678): fibrinogen alpha chain [K03903]
  FGB (105580679): fibrinogen beta chain [K03904]
  FGG (105580676): fibrinogen gamma chain [K03905]
  PARD3 (105597005): partitioning defective protein 3 [K04237]
  RASA1 (105599108): ras GTPase-activating protein 1 isoform X1 [K04352]
  RAP1A (105594391): ras-related protein Rap-1A [K04353]
  FGFR1 (105590801): fibroblast growth factor receptor 1 isoform X1 [K04362; EC 2.7.10.1]
  GRB2 (105577731): growth factor receptor-bound protein 2 [K04364]
  MAP2K1 (105601165): dual specificity mitogen-activated protein kinase kinase 1 [K04368; EC 2.7.12.2]
  MAP2K2 (105591800): dual specificity mitogen-activated protein kinase kinase 2 isoform X1 [K04369; EC 2.7.12.2]
  MAPK1 (105598233): mitogen-activated protein kinase 1 [K04371; EC 2.7.11.24]
  MAPK3 (105598850): mitogen-activated protein kinase 3 [K04371; EC 2.7.11.24]
  RAC1 (105584356): ras-related C3 botulinum toxin substrate 1 isoform X1 [K04392]
  105571986: cell division control protein 42 [K04393]
  CDC42 (105595026): cell division control protein 42 homolog isoform X1 [K04393]
  PAK1 (105578700): serine/threonine-protein kinase PAK 1 isoform X1 [K04409; EC 2.7.11.1]
  PAK2 (105575136): serine/threonine-protein kinase PAK 2 isoform X1 [K04410; EC 2.7.11.1]
  MAPK10 (105576775): mitogen-activated protein kinase 10 isoform X1 [K04440; EC 2.7.11.24]
  MAPK9 (105590417): mitogen-activated protein kinase 9 isoform X1 [K04440; EC 2.7.11.24]
  MAPK8 (105591436): mitogen-activated protein kinase 8 isoform X1 [K04440; EC 2.7.11.24]
  MAPK11 (105586882): mitogen-activated protein kinase 11 [K04441; EC 2.7.11.24]
  MAPK12 (105586884): mitogen-activated protein kinase 12 isoform X1 [K04441; EC 2.7.11.24]
  MAPK13 (105592690): mitogen-activated protein kinase 13 isoform X1 [K04441; EC 2.7.11.24]
  MAPK14 (105592727): mitogen-activated protein kinase 14 isoform X1 [K04441; EC 2.7.11.24]
  AKT3 (105574942): RAC-gamma serine/threonine-protein kinase isoform X1 [K04456; EC 2.7.11.1]
  AKT1 (105596769): RAC-alpha serine/threonine-protein kinase isoform X1 [K04456; EC 2.7.11.1]
  AKT2 (105597977): RAC-beta serine/threonine-protein kinase isoform X1 [K04456; EC 2.7.11.1]
  RHOA (105573691): transforming protein RhoA [K04513]
  APP (105571836): amyloid beta A4 protein isoform X1 [K04520]
  IL1RAP (105575191): interleukin-1 receptor accessory protein isoform X1 [K04723]
  SCN8A (105580333): sodium channel protein type 8 subunit alpha isoform X1 [K04840]
  KCNA1 (105583001): potassium voltage-gated channel subfamily A member 1 [K04874]
  KCNA2 (105594371): potassium voltage-gated channel subfamily A member 2 [K04875]
  KCNA4 (105586749): potassium voltage-gated channel subfamily A member 4 [K04877]
  KCNA6 (105583000): potassium voltage-gated channel subfamily A member 6 [K04879]
  KCNQ2 (105592322): potassium voltage-gated channel subfamily KQT member 2 isoform X1 [K04927]
  KCNQ3 (105588365): potassium voltage-gated channel subfamily KQT member 3 [K04928]
  TRPC6 (105591393): short transient receptor potential channel 6 isoform X1 [K04969]
  KDR (105591984): vascular endothelial growth factor receptor 2 isoform X1 [K05098; EC 2.7.10.1]
  NTRK3 (105592428): NT-3 growth factor receptor isoform X1 [K05101; EC 2.7.10.1]
  IL1RAPL2 (105571631): interleukin 1 receptor accessory protein-like [K05170]
  IL1RAPL1 (105574590): interleukin 1 receptor accessory protein-like [K05170]
  CD80 (105589728): T-lymphocyte activation antigen CD80 isoform X1 [K05412]
  CD86 (105589768): T-lymphocyte activation antigen CD86 isoform X1 [K05413]
  BAIAP2 (105588619): brain-specific angiogenesis inhibitor 1-associated protein 2 isoform X1 [K05627]
  MAGI2 (105583231): LOW QUALITY PROTEIN: membrane-associated guanylate kinase, WW and PDZ domain-containing protein 2 [K05629]
  MAGI1 (105585661): membrane-associated guanylate kinase, WW and PDZ domain-containing protein 1 isoform X1 [K05631]
  CDH1 (105582144): cadherin-1 [K05689]
  105574978: LOW QUALITY PROTEIN: actin-like [K05692]
  105577106: LOW QUALITY PROTEIN: actin, alpha skeletal muscle-like [K05692]
  ACTG1 (105588610): actin, cytoplasmic 2 [K05692]
  ACTB (105598339): actin, cytoplasmic 1 [K05692]
  PTPRF (105594634): receptor-type tyrosine-protein phosphatase F isoform X1 [K05695; EC 3.1.3.48]
  PTPN6 (105583047): tyrosine-protein phosphatase non-receptor type 6 isoform X1 [K05697; EC 3.1.3.48]
  ACTN1 (105582877): alpha-actinin-1 isoform X1 [K05699]
  ACTN4 (105594457): alpha-actinin-4 isoform X1 [K05699]
  VCL (105597348): vinculin isoform X1 [K05700]
  TJP1 (105597533): LOW QUALITY PROTEIN: tight junction protein ZO-1 [K05701]
  AFDN (105597489): afadin isoform X1 [K05702]
  FYN (105581387): tyrosine-protein kinase Fyn isoform X1 [K05703; EC 2.7.10.2]
  SRC (105582359): proto-oncogene tyrosine-protein kinase Src isoform X1 [K05704; EC 2.7.10.2]
  ITGAL (105599804): LOW QUALITY PROTEIN: integrin alpha-L [K05718]
  ITGB1 (105597013): integrin beta-1 isoform X1 [K05719]
  PTK2 (105581292): focal adhesion kinase 1 [K05725; EC 2.7.10.2]
  BCAR1 (105572979): breast cancer anti-estrogen resistance protein 1 isoform X1 [K05726]
  CSK (105600058): tyrosine-protein kinase CSK [K05728; EC 2.7.10.4]
  VAV2 (105580524): guanine nucleotide exchange factor VAV2 isoform X1 [K05730]
  VAV3 (105588248): guanine nucleotide exchange factor VAV3 isoform X1 [K05730]
  VAV1 (105591875): proto-oncogene vav [K05730]
  PAK3 (105598444): serine/threonine-protein kinase PAK 3 isoform X1 [K05733; EC 2.7.11.1]
  PAK4 (105594236): serine/threonine-protein kinase PAK 4 isoform X1 [K05734; EC 2.7.11.1]
  PAK6 (105574159): serine/threonine-protein kinase PAK 6 [K05735; EC 2.7.11.1]
  PAK5 (105582086): serine/threonine-protein kinase PAK 7 isoform X1 [K05736; EC 2.7.11.1]
  GIT1 (105591551): ARF GTPase-activating protein GIT1 isoform X1 [K05737]
  ARPC5L (105576287): actin-related protein 2/3 complex subunit 5-like protein [K05754]
  ARPC5 (105580226): actin-related protein 2/3 complex subunit 5 [K05754]
  ARPC3 (105573201): actin-related protein 2/3 complex subunit 3 [K05756]
  ARPC1B (105584379): actin-related protein 2/3 complex subunit 1B [K05757]
  ARPC1A (105584380): actin-related protein 2/3 complex subunit 1A [K05757]
  ARPC2 (105587073): actin-related protein 2/3 complex subunit 2 [K05758]
  PXN (105590933): paxillin isoform X1 [K05760]
  RDX (105588719): radixin isoform X1 [K05762]
  MSN (105586167): moesin isoform X1 [K05763]
  LYN (105592167): tyrosine-protein kinase Lyn [K05854; EC 2.7.10.2]
  LCK (105594825): tyrosine-protein kinase Lck isoform X1 [K05856; EC 2.7.10.2]
  PLCG2 (105589398): LOW QUALITY PROTEIN: 1-phosphatidylinositol 4,5-bisphosphate phosphodiesterase gamma-2 [K05859; EC 3.1.4.11]
  PRKCI (105586057): protein kinase C iota type isoform X1 [K06069; EC 2.7.11.13]
  NECTIN1 (105582520): nectin-1 isoform X1 [K06081]
  LMO7 (105572030): LIM domain only protein 7 isoform X1 [K06084]
  SSX2IP (105593573): synovial sarcoma, X breakpoint 2 interacting protein [K06085]
  SORBS1 (105581759): sorbin and SH3 domain containing protein 1 [K06086]
  F11R (105589311): LOW QUALITY PROTEIN: junctional adhesion molecule A [K06089]
  PARD6B (105585386): partitioning defective protein 6 [K06093]
  PARD6A (105589504): partitioning defective protein 6 [K06093]
  PARD6G (105596518): partitioning defective protein 6 [K06093]
  MPDZ (105584051): multiple PDZ domain protein [K06095]
  TJP2 (105584149): tight junction protein 2 [K06098]
  CASK (105595630): peripheral plasma membrane protein CASK isoform X1 [K06103; EC 2.7.11.1]
  SPTAN1 (105576219): spectrin alpha chain, non-erythrocytic 1 isoform X1 [K06114]
  SPTBN5 (105574210): spectrin beta chain, non-erythrocytic 5 [K06115]
  SPTBN1 (105576390): spectrin beta chain, non-erythrocytic 1 isoform X1 [K06115]
  SPTBN4 (105597984): spectrin beta chain, non-erythrocytic 4 isoform X1 [K06115]
  PDPK1 (105573290): 3-phosphoinositide-dependent protein kinase 1 [K06276; EC 2.7.11.1]
  CD2 (105596319): T-cell surface antigen CD2 isoform X1 [K06449]
  ITGAM (105599606): integrin alpha-M isoform X1 [K06461]
  ITGAX (105599647): integrin alpha-X [K06462]
  ITGB2 (105575545): integrin beta-2 isoform X1 [K06464]
  CD28 (105580070): T-cell-specific surface glycoprotein CD28 isoform X1 [K06470]
  CD48 (105589271): CD48 antigen isoform X1 [K06479]
  ITGA4 (105579895): integrin alpha-4 isoform X1 [K06483]
  ITGA5 (105580236): integrin alpha-5 [K06484]
  ICAM3 (105601445): intercellular adhesion molecule 3 [K06486]
  ICAM1 (105601438): intercellular adhesion molecule 1 [K06490]
  NCAM2 (105571823): neural cell adhesion molecule 2 isoform X1 [K06491]
  NCAM1 (105588673): neural cell adhesion molecule 1 isoform X1 [K06491]
  ITGB3 (105590709): integrin beta-3 isoform X1 [K06493]
  CD84 (105589275): CD84 antigen [K06511]
  CD96 (105596252): CD96 antigen [K06517]
  ICAM2 (105590766): intercellular adhesion molecule 2 [K06523]
  NECTIN2 (105595123): nectin-2 isoform X1 [K06531]
  SLAMF1 (105589272): signaling lymphocytic activation molecule family member 1 [K06536]
  105595115: LOW QUALITY PROTEIN: poliovirus receptor homolog [K06539]
  105595435: poliovirus receptor homolog [K06539]
  L1CAM (105598725): neural cell adhesion molecule L1 isoform X1 [K06550]
  105589137: CD209 antigen-like protein 2 isoform X1 [K06563]
  CD226 (105590034): CD226 antigen isoform X1 [K06567]
  LY9 (105589268): lymphocyte antigen 9 [K06570]
  CD244 (105589267): natural killer cell receptor 2B4 isoform X1 [K06582]
  NECTIN3 (105596250): nectin-3 isoform X1 [K06592]
  NECTIN4 (105589259): nectin-4 isoform X1 [K06593]
  ABL1 (105576174): tyrosine-protein kinase ABL1 isoform X1 [K06619; EC 2.7.10.2]
  NRP1 (105597012): neuropilin 1 [K06724]
  SLAMF7 (105589270): SLAM family member 7 [K06733]
  JAM2 (105571832): junctional adhesion molecule B [K06735]
  CDH2 (105592626): cadherin-2 [K06736]
  ROBO1 (105593847): roundabout homolog 1 isoform X1 [K06753]
  ROBO2 (105593853): roundabout homolog 2 isoform X1 [K06754]
  ROBO3 (105582585): roundabout homolog 3 isoform X1 [K06755]
  NRCAM (105583128): neuronal cell adhesion molecule isoform X1 [K06756]
  NFASC (105576220): neurofascin isoform X1 [K06757]
  105584806: contactin-1-like [K06759]
  CNTN2 (105577037): contactin-2 [K06760]
  DCC (105592484): deleted in colorectal carcinoma [K06765]
  MPZ (105589242): myelin protein P0 [K06770]
  MAG (105578168): myelin-associated glycoprotein isoform X1 [K06771]
  PTPRD (105584060): receptor-type tyrosine-protein phosphatase delta isoform X1 [K06777; EC 3.1.3.48]
  PTPRS (105591828): receptor-type tyrosine-protein phosphatase S isoform X1 [K06778; EC 3.1.3.48]
  CADM3 (105601249): cell adhesion molecule 3 isoform X1 [K06780]
  CADM1 (105588652): cell adhesion molecule 1 isoform X1 [K06781]
  CADM2 (105583593): cell adhesion molecule 2 isoform X1 [K06782]
  CADM4 (105572273): cell adhesion molecule 4 [K06783]
  ROBO4 (105582586): roundabout homolog 4 isoform X1 [K06784]
  JAM3 (105573536): junctional adhesion molecule C [K06785]
  IGSF5 (105575587): junctional adhesion molecule 4 [K06786]
  ESAM (105582582): endothelial cell-selective adhesion molecule [K06787]
  CXADR (105571814): coxsackievirus and adenovirus receptor isoform X1 [K06788]
  CLMP (105582686): adipocyte-specific adhesion molecule [K06789]
  NRP2 (105580079): neuropilin 2 [K06819]
  PLXNA4 (105571965): plexin A [K06820]
  PLXNA2 (105577081): plexin A [K06820]
  PLXNA3 (105579737): plexin A [K06820]
  PLXNA1 (105589825): plexin A [K06820]
  SLIT1 (105581783): slit 1 [K06838]
  SLIT2 (105579008): slit 2 [K06839]
  NTN1 (105581639): netrin 1 [K06843]
  FOXO1 (105587834): forkhead box protein O1 [K07201]
  PTPN11 (105573167): tyrosine-protein phosphatase non-receptor type 11 isoform X1 [K07293; EC 3.1.3.48]
  LCP2 (105581636): lymphocyte cytosolic protein 2 [K07361]
  NCK1 (105586406): cytoplasmic protein NCK1 isoform X1 [K07365]
  105571676: tubulin alpha-3 chain isoform X1 [K07374]
  TUBA3E (105574111): LOW QUALITY PROTEIN: tubulin alpha-3E chain [K07374]
  105580387: LOW QUALITY PROTEIN: tubulin alpha-1C chain-like [K07374]
  105580388: tubulin alpha-1B chain [K07374]
  105587029: tubulin alpha-4A chain isoform X1 [K07374]
  TUBA8 (105591250): tubulin alpha-8 chain isoform X1 [K07374]
  TUBAL3 (105597442): tubulin alpha chain-like 3 [K07374]
  105577167: tubulin beta-8 chain-like [K07375]
  105580625: tubulin beta chain [K07375]
  TUBB4B (105580626): tubulin beta-4B chain [K07375]
  105580651: LOW QUALITY PROTEIN: tubulin beta-8 chain-like [K07375]
  105581289: tubulin beta-8 chain [K07375]
  TUBB1 (105585313): tubulin beta-1 chain [K07375]
  TUBB4A (105591865): tubulin beta-4A chain [K07375]
  105593855: LOW QUALITY PROTEIN: tubulin beta-8 chain-like [K07375]
  TUBB3 (105595229): tubulin beta-3 chain [K07375]
  TUBB2A (105596432): tubulin beta-2A chain [K07375]
  105596434: tubulin beta-2B chain isoform X1 [K07375]
  TUBB6 (105598939): tubulin beta-6 chain isoform X1 [K07375]
  TUBB (105600022): tubulin beta chain isoform X1 [K07375]
  105600115: LOW QUALITY PROTEIN: tubulin beta-8 chain-like [K07375]
  105601184: tubulin gamma chain-like [K07375]
  NLGN4X (105574751): neuroligin-4, X-linked isoform X1 [K07378]
  NLGN2 (105582465): neuroligin-2 isoform X1 [K07378]
  NLGN1 (105586088): neuroligin-1 isoform X1 [K07378]
  NLGN3 (105586120): neuroligin-3 isoform X1 [K07378]
  CNTNAP1 (105579682): contactin-associated protein 1 isoform X1 [K07379]
  CNTNAP2 (105584687): contactin-associated protein-like 2 [K07380]
  UNC5C (105572361): netrin receptor unc-5 [K07521]
  UNC5D (105579113): netrin receptor unc-5 [K07521]
  UNC5A (105581710): netrin receptor unc-5 [K07521]
  UNC5B (105597462): netrin receptor unc-5 [K07521]
  LRRC4C (105586820): leucine-rich repeat-containing protein 4C [K07523]
  SRGAP2 (105576581): SLIT-ROBO Rho GTPase activating protein [K07526]
  SRGAP3 (105585743): SLIT-ROBO Rho GTPase activating protein [K07526]
  SRGAP1 (105600544): SLIT-ROBO Rho GTPase activating protein [K07526]
  RAP1B (105600503): ras-related protein Rap-1b isoform X1 [K07836]
  ARF6 (105586590): ADP-ribosylation factor 6 [K07941]
  SH2D1B (105589224): SH2 domain-containing protein 1B [K07989]
  SH2D1A (105586296): SH2 domain-containing protein 1A [K07990]
  EZR (105588897): ezrin isoform X1 [K08007]
  RAPGEF2 (105597871): rap guanine nucleotide exchange factor 2 isoform X1 [K08018]
  RAPGEF6 (105599722): Rap guanine nucleotide exchange factor 6 [K08020]
  PTPRZ1 (105598495): receptor-type tyrosine-protein phosphatase zeta isoform X1 [K08114; EC 3.1.3.48]
  TRIO (105585942): triple functional domain protein isoform X1 [K08810; EC 2.7.11.1]
  ANK2 (105571457): ankyrin-2 isoform X1 [K09255]
  ANK3 (105581508): ankyrin-3 isoform X1 [K09259]
  MYH11 (105572211): myosin-11 isoform X1 [K10352]
  MYH9 (105575799): myosin-9 [K10352]
  MYH10 (105581811): myosin-10 isoform X1 [K10352]
  MYH14 (105595453): LOW QUALITY PROTEIN: myosin-14 [K10352]
  DYNLL2 (105583304): dynein light chain 2, cytoplasmic [K10418]
  DYNLL1 (105590942): dynein light chain 1, cytoplasmic [K10418]
  MAP2 (105580128): microtubule-associated protein 2 isoform X1 [K10430]
  MYL6 (105587306): myosin light polypeptide 6 isoform X1 [K12751]
  MYL6B (105587308): myosin light chain 6B isoform X1 [K12751]
  105598351: myosin light polypeptide 6 [K12751]
  MYL9 (105582343): myosin regulatory light polypeptide 9 [K12755]
  105583964: myosin regulatory light chain 12B [K12757]
  105583966: myosin regulatory light chain 12A isoform X1 [K12757]
  CD2AP (105590710): CD2-associated protein [K13738]
  DOK1 (105596868): docking protein 1 [K14752]
  RIMS1 (105589188): regulating synaptic membrane exocytosis protein 1 isoform X1 [K15291]
  105589191: regulating synaptic membrane exocytosis protein 1-like [K15291]
  ERC1 (105582954): ELKS/Rab6-interacting/CAST family member 1 isoform X1 [K16072]
  TIGIT (105596291): T-cell immunoreceptor with Ig and ITIM domains isoform X1 [K16350]
  LRFN5 (105589110): leucine-rich repeat and fibronectin type-III domain-containing protein 5 [K16358]
  LRRC4B (105595332): leucine-rich repeat-containing protein 4B [K16360]
  CRTAM (105582536): cytotoxic and regulatory T-cell molecule [K16361]
  GLDN (105588233): gliomedin [K16364]
  IQGAP1 (105601189): ras GTPase-activating-like protein IQGAP1 [K16848]
  SLAMF6 (105589276): SLAM family member 6 [K16852]
  ACTR2 (105576480): actin-related protein 2 isoform X1 [K17260]
  MBP (105596492): myelin basic protein [K17269]
  PRKCQ (105597419): protein kinase C theta type isoform X1 [K18052; EC 2.7.11.13]
  NPHS2 (105580755): podocin [K18268]
  ACTR3B (105584768): actin-related protein 3B isoform X1 [K18584]
  ACTR3 (105590323): actin-related protein 3 [K18584]
  PMP22 (105581264): peripheral myelin protein 22 [K19289]
  PRKCB (105586076): protein kinase C beta type isoform X1 [K19662; EC 2.7.11.13]
  PRKCG (105595654): protein kinase C gamma type [K19663; EC 2.7.11.13]
  NCK2 (105583614): cytoplasmic protein NCK2 isoform X1 [K19862]
  MTSS2 (105576194): metastasis suppressor protein 1 [K20128]
  MTSS1 (105598683): metastasis suppressor protein 1 [K20128]
  DOK2 (105579249): docking protein 2 [K20234]
  GRIP2 (105585823): glutamate receptor-interacting protein [K20251]
  GRIP1 (105600517): glutamate receptor-interacting protein [K20251]
  CASKIN1 (105573495): CASK-interacting protein [K21952]
  CASKIN2 (105577729): CASK-interacting protein [K21952]
  WASL (105598511): neural Wiskott-Aldrich syndrome protein [K23612]
  SPTBN2 (105577376): spectrin beta chain, non-erythrocytic 2 isoform X1 [K23932]
  EPB41L1 (105582339): band 4.1-like protein 1/2/3 [K23961]
  EPB41L3 (105583978): band 4.1-like protein 1/2/3 [K23961]
  EPB41L2 (105600463): band 4.1-like protein 1/2/3 [K23961]
  MPP3 (105584853): MAGUK p55 subfamily member 3 [K24049]
  NPHS1 (105578195): nephrin [K24496]
  PMP2 (105572920): myelin P2 protein [K24977]
  SLITRK1 (105574513): SLIT and NTRK-like protein 1 [K25832]
  SLITRK2 (105595582): SLIT and NTRK-like protein 2 [K25833]
  SLITRK3 (105586029): SLIT and NTRK-like protein 3 [K25834]
  SLITRK4 (105595574): SLIT and NTRK-like protein 4 [K25835]
  SLITRK5 (105574506): SLIT and NTRK-like protein 5 [K25836]
  SLITRK6 (105574509): SLIT and NTRK-like protein 6 [K25837]
  KIRREL2 (105578196): LOW QUALITY PROTEIN: kin of IRRE-like protein 2 [K25874]
  KIRREL3 (105582627): kin of IRRE-like protein 3 isoform X1 [K25874]
  KIRREL1 (105601218): kin of IRRE-like protein 1 isoform X1 [K25874]
  PPFIA4 (105575758): liprin-alpha [K26226]
  PPFIA1 (105577298): liprin-alpha [K26226]
  PPFIA2 (105581087): liprin-alpha [K26226]
  PPFIA3 (105595277): liprin-alpha [K26226]
  JAML (105582467): junctional adhesion molecule-like isoform X1 [K28137]
  PALS2 (105595554): MAGUK p55 subfamily member 6 [K28619]
